A KEGG organism pathway
Organism: Sphaerospermopsis kisseleviana (Prokaryotes > Bacteria > Cyanobacteriota > Sphaerospermopsis)
Derived from the reference map by orthology, which does not show that the pathway is active here.
Only part of this genome's gene assignments is listed here.

Interactions and regulation (reference wiring, genes placed by orthology):
  Key: -> activation, -| inhibition, => induced expression, =| repressed expression, --- binding, -+- dissociation, ..> indirect effect, -/- lost interaction, ... state change.
  NIES73_07390 [penP] -| beta-Lactam antibiotics
  beta-Lactam antibiotics -| NIES73_01210 [mrcA]/NIES73_05310 [mrcA]; NIES73_00420 [mrdA]; NIES73_43330 [ftsI]; NIES73_11940 [acrA]

Genes:
  NIES73_47640: family 3 glycoside hydrolase domain-containing protein [K01207; EC 3.2.1.52]
  NIES73_11940: RND family efflux transporter MFP subunit [K03585]
  NIES73_43330: peptidoglycan glycosyltransferase [K03587; EC 3.4.16.4]
  NIES73_01210: 1A family penicillin-binding protein [K05366; EC 2.4.99.28, 3.4.16.4]
  NIES73_05310: 1A family penicillin-binding protein [K05366; EC 2.4.99.28, 3.4.16.4]
  NIES73_00420: penicillin-binding protein 2 [K05515; EC 3.4.16.4]
  NIES73_07390: beta-lactamase [K17836; EC 3.5.2.6]

Name of this pathway: beta-Lactam resistance - Sphaerospermopsis kisseleviana
KEGG pathway skv01501
Class: Human Diseases > Drug resistance: antimicrobial
